Pectin degradation in Amycolatopsis balhimycina DSM 5908

Class: Glycan metabolism. Proteins placed by automatic annotation (unreviewed entries).

Sub-pathway: 2-dehydro-3-deoxy-D-gluconate from pectin
Step 1 of 5: pectinesterase (EC 3.1.1.11). Genes: DMA12_26615 (A0A428WBQ7)
  [(1->4)-alpha-D-galacturonosyl methyl ester](n) + n H2O = [(1->4)-alpha-D-galacturonosyl](n) + n methanol + n H(+) [RHEA:22380]
